Proline degradation in Plantactinospora BB1

Genome GCF_003030385.1 (Actinomycetota); 2 of 2 orthologous groups present.

- AdhE, Succinate-semialdehyde dehydrogenase (COG1012; EC 1.2.1.16): C6W10_RS03090 (WP_107256340.1, 486 aa), C6W10_RS05180 (WP_234361625.1, 505 aa), C6W10_RS05530 (WP_107257102.1, 453 aa), C6W10_RS08150 (WP_107257535.1, 557 aa), C6W10_RS09700 (WP_107257785.1, 274 aa), C6W10_RS09705 (WP_107257786.1, 476 aa), C6W10_RS11330 (WP_107258031.1, 486 aa), C6W10_RS11485 (WP_107263863.1, 542 aa), C6W10_RS14340 (WP_234359617.1, 441 aa), C6W10_RS15555 (WP_107258702.1, 525 aa), C6W10_RS16420 (WP_234361793.1, 493 aa), C6W10_RS18930 (WP_107259219.1, 493 aa), C6W10_RS21145 (WP_107259857.1, 475 aa), C6W10_RS22985 (WP_107260406.1, 498 aa), C6W10_RS32700 (WP_107264460.1, 479 aa), C6W10_RS32965 (WP_107262956.1, 471 aa)
- PutA, Proline dehydrogenase (COG0506; EC 1.5.5.2): C6W10_RS08795 (WP_107257641.1, 306 aa)
